UDP-alpha-D-glucuronate biosynthesis in Carpinus fangiana

Class: Nucleotide-sugar biosynthesis. Proteins placed by automatic annotation (unreviewed entries).

Sub-pathway: UDP-alpha-D-glucuronate from UDP-alpha-D-glucose
Step 1 of 1: UDP-glucose 6-dehydrogenase (EC 1.1.1.22). Genes: FH972_021605 (A0A5N6KQ65), FH972_007643 (A0A5N6QZ95), FH972_008893 (A0A5N6R029), FH972_019309 (A0A5N6RSQ5)
  UDP-alpha-D-glucose + 2 NAD(+) + H2O = UDP-alpha-D-glucuronate + 2 NADH + 3 H(+) [RHEA:23596]
